Organism: Glycine max
Source: MapMan bin assignment (PLAZA 5.0)

Genes assigned to this bin (1):
- LOC100305538 (protein slowmo homolog)

MapMan bin: Lipid metabolism > glycerolipid biosynthesis > phosphatidylethanolamine > mitochondrial phosphatidylserine decarboxylation pathway > phosphatidylserine-transfer-dependent route > UPS2-Mdm35 phospholipid transfer complex > component UPS2
Identifier: 5.2.4.3.1.1.1
Parent bin: Lipid metabolism > glycerolipid biosynthesis > phosphatidylethanolamine > mitochondrial phosphatidylserine decarboxylation pathway > phosphatidylserine-transfer-dependent route > UPS2-Mdm35 phospholipid transfer complex
